EMBL GEMs Tsukamurella pulmonis DSM 44142: Redox Metabolism
Organism: Tsukamurella pulmonis DSM 44142
8 reactions and 11 genes.
The model file names no subsystems; reactions are grouped by the subsystem or pathway that their identifiers have in BiGG, VMH, KEGG or MetaCyc, so a group may be only a fragment of its pathway.

reaction | equation | compartment | EC | gene rule | PMID
BMNMSHS | Mycothiol (reduced) + Bimane => 2 H+ + Bimane conjugated mycothiol (mtb) | cytosol | - | - | -
Cys-1D-myo-inositol 2-deoxy-D-glucopyranoside synthase | ATP + L-Cysteine + 1D-myo-inositol 2-deoxy-D-glucopyranoside => AMP + 2 H+ + Diphosphate + Cys-1D-myo-inositol 2-deoxy-D-glucopyranoside | cytosol | - | WP_068565284.1 | -
CYTBD2 | 2 H+ [cytosol] + Menaquinol 8 [cytosol] + 0.5 O2 [cytosol] => H2O [cytosol] + Menaquinone 8 [cytosol] + 2 H+ [extracellular space] | several | - | WP_068533278.1 and WP_068566889.1 and WP_068567395.1 and WP_082756699.1 | -
Formyl coa hydrolase | Formyl-CoA + H2O => CoA + Formate + H+ | cytosol | 3.1.2.10 | WP_068535014.1 | -
MYCTR | NADP+ + 2 Mycothiol (reduced) <=> H+ + NADPH + Mycothiol (oxidized - dimer) | cytosol | - | WP_068565723.1 | -
MYCTR2 | Oxidized glutathione + 2 Mycothiol (reduced) <=> 2 Reduced glutathione + Mycothiol (oxidized - dimer) | cytosol | - | WP_068565723.1 | -
Peroxidase (multiple substrates) | Hydrogen peroxide + Methanol => Formaldehyde + 2 H2O | cytosol | 1.11.1.7 | WP_068534290.1 | -
Aldehyde dehydrogenase  formaldehyde  NAD | Formaldehyde + H2O + NAD+ => Formate + 2 H+ + NADH | cytosol | 1.2.1.46 | WP_068530963.1 or WP_068567778.1 or WP_082756425.1 | -

Genes: WP_068530963.1, WP_068567778.1, WP_082756425.1, WP_068565284.1, WP_068533278.1, WP_068566889.1, WP_068567395.1, WP_082756699.1, WP_068535014.1, WP_068565723.1, WP_068534290.1